AGORA2 Parabacteroides distasonis ERR2221129: Fatty acid oxidation
Organism: Parabacteroides distasonis ERR2221129
3 reactions and 6 genes.
Reactions are grouped by the subsystem they have in other AGORA2 strains.

1. Acetyl Coenzyme A Carboxylase (ACCOAC), EC 6.4.1.2
   Acetyl-CoA + ATP + Bicarbonate → ADP + H+ + Malonyl-CoA + phosphate  (cytoplasm)
   Genes: ERR2221129.contigs.RAST.CDS.4504
   Rhea 11311; KEGG R00742; MetaNetX MNXR95219

2. Malonyl Coenzyme A-Acp Transacylase (MCOATA), EC 2.3.1.85
   acyl carrier protein + Malonyl-CoA ⇌ CoA + Malonyl-[acyl-carrier protein]  (cytoplasm)
   Genes: ERR2221129.contigs.RAST.CDS.875
   MetaNetX MNXR35619

3. Acetyl Coenzyme A Acp Transacylase (ACOATA), EC 2.3.1.38
   acyl carrier protein + Acetyl-CoA ⇌ Acetyl-ACP + CoA  (cytoplasm)
   Genes: (ERR2221129.contigs.RAST.CDS.942 or ERR2221129.contigs.RAST.CDS.3565 or ERR2221129.contigs.RAST.CDS.1556) and ERR2221129.contigs.RAST.CDS.1078
   MetaNetX MNXR35617

Genes: ERR2221129.contigs.RAST.CDS.4504, ERR2221129.contigs.RAST.CDS.942, ERR2221129.contigs.RAST.CDS.3565, ERR2221129.contigs.RAST.CDS.1556, ERR2221129.contigs.RAST.CDS.1078, ERR2221129.contigs.RAST.CDS.875